Organism: Nicotiana attenuata. Proteins placed by automatic annotation (unreviewed entries).

Sub-pathway: 2-oxobutanoate from L-threonine
Step 1 of 1: threonine ammonia-lyase (EC 4.3.1.19). Genes: OMR1_2 (A4A49_25299, A0A1J6I0J9), OMR1_3 (A4A49_30461, A0A1J6KZ86), OMR1_0 (A4A49_03560, A0A314LDU9)
  L-threonine = 2-oxobutanoate + NH4(+) [RHEA:22108]

Sub-pathway: L-isoleucine from 2-oxobutanoate
Step 1 of 4: acetolactate synthase (EC 2.2.1.6). Genes: ALS_0 (A4A49_04850, A0A1J6ICJ7), ALS_1 (A4A49_23189, A0A314KUZ7)
  2 pyruvate + H(+) = (2S)-2-acetolactate + CO2 [RHEA:25249]
Step 2 of 4: ketol-acid reductoisomerase (NADP(+)) (EC 1.1.1.86); ketol-acid reductoisomerase [NAD(P)(+)] (EC 1.1.1.383). Genes: A4A49_12364 (A0A1J6IU48), A4A49_22014 (A0A1J6KF00)
  (2R)-2,3-dihydroxy-3-methylbutanoate + NADP(+) = (2S)-2-acetolactate + NADPH + H(+) [RHEA:22068]
  (2R,3R)-2,3-dihydroxy-3-methylpentanoate + NADP(+) = (S)-2-ethyl-2-hydroxy-3-oxobutanoate + NADPH + H(+) [RHEA:13493]
Step 3 of 4: dihydroxy-acid dehydratase (EC 4.2.1.9). Genes: DHAD (A4A49_16884, A0A1J6IP15)
  (2R,3R)-2,3-dihydroxy-3-methylpentanoate = (S)-3-methyl-2-oxopentanoate + H2O [RHEA:27694]
  (2R)-2,3-dihydroxy-3-methylbutanoate = 3-methyl-2-oxobutanoate + H2O [RHEA:24809]

Not placed at a step:
Other members. Genes: ILVH (A4A49_07163, A0A1J6IC58), VAT1 (A4A49_19635, A0A314LA01)

Pathway: L-isoleucine biosynthesis (amino-acid biosynthesis) in Nicotiana attenuata.
